Glycolysis / Gluconeogenesis - Bacteroides thetaiotaomicron VPI-5482
KEGG pathway bth00010
Organism: Bacteroides thetaiotaomicron VPI-5482 (Prokaryotes > Bacteria > Bacteroidota > Bacteroides)
Derived from the reference map by orthology, which does not show that the pathway is active here.
Class: Metabolism > Carbohydrate metabolism

Glycolysis is the process of converting glucose into pyruvate and generating small amounts of ATP (energy) and NADH (reducing power). It is a central pathway that produces important precursor metabolites: six-carbon compounds of glucose-6P and fructose-6P and three-carbon compounds of glycerone-P, glyceraldehyde-3P, glycerate-3P, phosphoenolpyruvate, and pyruvate. Acetyl-CoA, another important precursor metabolite, is produced by oxidative decarboxylation of pyruvate. When the enzyme genes of this pathway are examined in completely sequenced genomes, the reaction steps of three-carbon compounds from glycerone-P to pyruvate form a conserved core module, which is found in almost all organisms and which sometimes contains operon structures in bacterial genomes. Gluconeogenesis is a synthesis pathway of glucose from noncarbohydrate precursors. It is essentially a reversal of glycolysis with minor variations of alternative paths.

Glycolysis (Embden-Meyerhof pathway), glucose => pyruvate (module M00001, complete in this genome):
Step 1: alpha-D-Glucose => alpha-D-Glucose 6-phosphate. ATP + alpha-D-Glucose <=> ADP + alpha-D-Glucose 6-phosphate (R01786, EC 2.7.1.1, 2.7.1.2). Catalysed by hexokinase: BT_2430; glucokinase: BT_2493, BT_3600, BT_4654.
Step 2: alpha-D-Glucose 6-phosphate <=> D-Fructose 6-phosphate (R13199, EC 5.3.1.9). Catalysed by glucose-6-phosphate isomerase: BT_2124.
Step 3: D-Fructose 6-phosphate => D-Fructose 1,6-bisphosphate. ATP + D-Fructose 6-phosphate <=> ADP + D-Fructose 1,6-bisphosphate (R00756, EC 2.7.1.11). Catalysed by 6-phosphofructokinase 1: BT_1102, BT_2062; ATP-dependent phosphofructokinase / diphosphate-dependent phosphofructokinase: BT_3356.
Step 4: D-Fructose 1,6-bisphosphate <=> Glycerone phosphate + D-Glyceraldehyde 3-phosphate (R01068, EC 4.1.2.13). Catalysed by fructose-bisphosphate aldolase, class II: BT_1691; fructose-bisphosphate aldolase, class I: BT_1106, BT_1659.
Step 5: Glycerone phosphate <=> D-Glyceraldehyde 3-phosphate. D-Glyceraldehyde 3-phosphate <=> Glycerone phosphate (R01015, EC 5.3.1.1). Catalysed by triosephosphate isomerase (TIM): BT_3929.
Step 6: D-Glyceraldehyde 3-phosphate <=> 3-Phospho-D-glyceroyl phosphate. D-Glyceraldehyde 3-phosphate + Orthophosphate + NAD+ <=> 3-Phospho-D-glyceroyl phosphate + NADH + H+ (R01061, EC 1.2.1.12). Catalysed by glyceraldehyde 3-phosphate dehydrogenase (phosphorylating): BT_4263.
Step 7: 3-Phospho-D-glyceroyl phosphate <=> 3-Phospho-D-glycerate. ATP + 3-Phospho-D-glycerate <=> ADP + 3-Phospho-D-glyceroyl phosphate (R01512, EC 2.7.2.3). Catalysed by phosphoglycerate kinase: BT_1672.
Step 8: 3-Phospho-D-glycerate <=> 2-Phospho-D-glycerate. 2-Phospho-D-glycerate <=> 3-Phospho-D-glycerate (R01518, EC 5.4.2.11, 5.4.2.12). Catalysed by 2,3-bisphosphoglycerate-dependent phosphoglycerate mutase: BT_1105, BT_1660; 2,3-bisphosphoglycerate-independent phosphoglycerate mutase: BT_3419; 2,3-bisphosphoglycerate-independent phosphoglycerate mutase: BT_2402.
Step 9: 2-Phospho-D-glycerate <=> Phosphoenolpyruvate. 2-Phospho-D-glycerate <=> Phosphoenolpyruvate + H2O (R00658, EC 4.2.1.11). Catalysed by enolase 1/2/3: BT_4572.
Step 10: Phosphoenolpyruvate => Pyruvate. ATP + Pyruvate <=> ADP + Phosphoenolpyruvate (R00200, EC 2.7.1.40). Catalysed by pyruvate kinase: BT_2841.

Gluconeogenesis, oxaloacetate => fructose-6P (module M00003, complete in this genome):
Step 1: Oxaloacetate => Phosphoenolpyruvate. ATP + Oxaloacetate <=> ADP + Phosphoenolpyruvate + CO2 (R00341, EC 4.1.1.49). Catalysed by phosphoenolpyruvate carboxykinase (ATP): BT_2790.
Step 2: Phosphoenolpyruvate <=> 2-Phospho-D-glycerate. Reaction R00658 (BT_4572), as in step 9 of module M00001.
Step 3: 2-Phospho-D-glycerate <=> 3-Phospho-D-glycerate. Reaction R01518 (BT_1105, BT_1660, BT_3419, BT_2402), as in step 8 of module M00001.
Step 4: 3-Phospho-D-glycerate <=> 3-Phospho-D-glyceroyl phosphate. Reaction R01512 (BT_1672), as in step 7 of module M00001.
Step 5: 3-Phospho-D-glyceroyl phosphate <=> D-Glyceraldehyde 3-phosphate. Reaction R01061 (BT_4263), as in step 6 of module M00001.
Step 6: D-Glyceraldehyde 3-phosphate <=> Glycerone phosphate. Reaction R01015 (BT_3929), as in step 5 of module M00001.
Step 7: Glycerone phosphate + D-Glyceraldehyde 3-phosphate <=> D-Fructose 1,6-bisphosphate. Reaction R01068 (BT_1691, BT_1106, BT_1659), as in step 4 of module M00001.
Step 8: D-Fructose 1,6-bisphosphate => D-Fructose 6-phosphate. D-Fructose 1,6-bisphosphate + H2O <=> D-Fructose 6-phosphate + Orthophosphate (R00762, EC 3.1.3.11). Catalysed by fructose-1,6-bisphosphatase III: BT_1228.

Further reactions:
* Pyruvate <=> Acetyl-CoA. 2 Reduced ferredoxin + Acetyl-CoA + CO2 + 2 H+ <=> 2 Oxidized ferredoxin + Pyruvate + CoA (R01196, EC 1.2.7.1, 1.2.7.11). Catalysed by 2-oxoglutarate/2-oxoacid ferredoxin oxidoreductase subunit alpha: BT_0331, BT_2836; 2-oxoglutarate/2-oxoacid ferredoxin oxidoreductase subunit beta: BT_0330, BT_2837; pyruvate-ferredoxin/flavodoxin oxidoreductase: BT_1747.
* Enzyme N6-(dihydrolipoyl)lysine <=> Enzyme N6-(lipoyl)lysine. Enzyme N6-(dihydrolipoyl)lysine + NAD+ <=> Enzyme N6-(lipoyl)lysine + NADH + H+ (R07618, EC 1.8.1.4). Catalysed by dihydrolipoyl dehydrogenase: BT_0309, BT_3186.
* alpha-D-Glucose <=> beta-D-Glucose (R01602, EC 5.1.3.3). Catalysed by aldose 1-epimerase: BT_0356, BT_0372, BT_2849, BT_3529, BT_3532.
* beta-D-Glucose => beta-D-Glucose 6-phosphate. ATP + beta-D-Glucose <=> ADP + beta-D-Glucose 6-phosphate (R01600, EC 2.7.1.1, 2.7.1.2). Catalysed by hexokinase: BT_2430; glucokinase: BT_2493, BT_3600, BT_4654.
* alpha-D-Glucose 6-phosphate <=> beta-D-Glucose 6-phosphate (R02739, EC 5.3.1.9). Catalysed by glucose-6-phosphate isomerase: BT_2124.
* alpha-D-Glucose 6-phosphate <=> beta-D-Fructose 6-phosphate (R02740, EC 5.3.1.9). Catalysed by glucose-6-phosphate isomerase: BT_2124.
* D-Fructose 6-phosphate <=> D-Fructose 1,6-bisphosphate. Diphosphate + D-Fructose 6-phosphate <=> Orthophosphate + D-Fructose 1,6-bisphosphate (R00764, EC 2.7.1.90). Catalysed by diphosphate-dependent phosphofructokinase: BT_0307; ATP-dependent phosphofructokinase / diphosphate-dependent phosphofructokinase: BT_3356.
* Pyruvate <=> Phosphoenolpyruvate. ATP + Pyruvate + Orthophosphate <=> AMP + Phosphoenolpyruvate + Diphosphate (R00206, EC 2.7.9.1). Catalysed by pyruvate, orthophosphate dikinase: BT_0644.
* Acetyl-CoA => Acetate. ATP + Acetate + CoA <=> ADP + Acetyl-CoA + Orthophosphate (R00229, EC 6.2.1.13). Catalysed by acetate---CoA ligase (ADP-forming): BT_2924.
* Acetate => Acetyl-CoA. ATP + Acetate + CoA <=> AMP + Diphosphate + Acetyl-CoA (R00235, EC 6.2.1.1). Catalysed by acetyl-CoA synthetase: BT_3755.
* D-Glucose 1-phosphate => alpha-D-Glucose. D-Glucose 1-phosphate + H2O <=> alpha-D-Glucose + Orthophosphate (R00947, EC 3.1.3.10). Catalysed by glucose-1-phosphatase: BT_2542.
* D-Glucose 1-phosphate <=> alpha-D-Glucose 6-phosphate (R00959, EC 5.4.2.2). Catalysed by phosphoglucomutase: BT_1548.

Compounds on the reference map, across all species:
Pyruvate; Acetyl-CoA; D-Glucose; Acetate; Oxaloacetate; Thiamin diphosphate; Phosphoenolpyruvate; Acetaldehyde; D-Fructose 6-phosphate; D-Glucose 1-phosphate; Glycerone phosphate; D-Glyceraldehyde 3-phosphate; (S)-Lactate; 3-Phospho-D-glycerate; beta-D-Glucose; 3-Phospho-D-glyceroyl phosphate; alpha-D-Glucose; D-Fructose 1,6-bisphosphate; Ethanol; 2-Phospho-D-glycerate; alpha-D-Glucose 6-phosphate; 2,3-Bisphospho-D-glycerate; beta-D-Glucose 6-phosphate; Salicin; 2-(alpha-Hydroxyethyl)thiamine diphosphate; Arbutin; Arbutin 6-phosphate; Salicin 6-phosphate; Enzyme N6-(lipoyl)lysine; Enzyme N6-(dihydrolipoyl)lysine; [Dihydrolipoyllysine-residue acetyltransferase] S-acetyldihydrolipoyllysine

Modules complete in this genome:
* Glycolysis, core module involving three-carbon compounds (M00002)
* Gluconeogenesis, oxaloacetate => fructose-6P (M00003)
* Glycolysis (Embden-Meyerhof pathway), glucose => pyruvate (M00001)
* Pyruvate oxidation, pyruvate => acetyl-CoA (M00307)

Related pathways:
* Citrate cycle (TCA cycle); Pentose phosphate pathway; Starch and sucrose metabolism; Pyruvate metabolism; Propanoate metabolism; Carbon fixation by Calvin cycle
